EMBL GEMs Pseudooceanicola batsensis HTCC2597: Alternate Carbon Metabolism
Organism: Pseudooceanicola batsensis HTCC2597
83 reactions and 79 genes.
The model file names no subsystems; reactions are grouped by the subsystem or pathway that their identifiers have in BiGG, VMH, KEGG or MetaCyc, so a group may be only a fragment of its pathway.

- (S)-Propane-1,2-diol [extracellular space] ⇌ (S)-Propane-1,2-diol [cytosol]. S-Propane-1,2-diol facilitated transport, no gene assigned.
- H+ + L-Lactaldehyde + NADH ⇌ (S)-Propane-1,2-diol + NAD+ in the cytosol. Lacaldehyde reductase (S-propane-1,2-diol forming) (EC 1.1.1.77), encoded by WP_009803737.1.
- H+ + NADH + 2-Dehydro-D-gluconate → D-Gluconate + NAD+ in the cytosol. 2-dehydro-D-gluconate reductase (NADH), encoded by WP_040609274.1.
- 5-Dehydro-D-gluconate + H+ + NADPH ⇌ D-Gluconate + NADP+ in the cytosol. 5-dehydro-D-gluconate reductase (EC 1.1.1.69), encoded by WP_009803739.1 or WP_009806425.1.
- H+ + NADPH + 2-Dehydro-D-gluconate → D-Gluconate + NADP+ in the cytosol. 2-dehydro-D-gluconate reductase (NADPH) (EC 1.1.1.215), encoded by WP_040609274.1.
- H2O + 2-Hydroxyhepta-2-4-dienedioate → 2,4-Dihydroxyhept-2-enedioate in the cytosol. 2hh24dd hydratase, no gene assigned.
- 2,4-Dihydroxyhept-2-enedioate → Pyruvate + Succinic semialdehyde in the cytosol. 2,4-dihydroxyhept-2-ene-1,7-dioic acid aldolase (EC 4.1.2.52), encoded by WP_009807140.1.
- Methylisocitrate ⇌ Pyruvate + Succinate in the cytosol. Methylisocitrate lyase (EC 4.1.3.30), encoded by WP_009803744.1 or WP_009803772.1.
- Propanoyl-CoA + Succinate → Propionate (n-C3:0) + Succinyl-CoA in the cytosol. Propanoyl-CoA: succinate CoA-transferase (EC 2.8.3.1), encoded by WP_009805450.1.
- ATP + CoA + Propionate (n-C3:0) → ADP + Phosphate + Propanoyl-CoA in the cytosol. Acetate-CoA ligase (ADP-forming) (EC 6.2.1.13), encoded by WP_009805394.1.
- H2O + Oxaloacetate + Propanoyl-CoA → 2-Methylcitrate + CoA + H+ in the cytosol. 2-methylcitrate synthase (EC 2.3.3.5), encoded by WP_009803962.1.
- 2-Methylcitrate → Cis-2-Methylaconitate + H2O in the cytosol. 2-methylcitrate dehydratase (EC 4.2.1.79), no gene assigned.
- Cis-2-Methylaconitate + H2O ⇌ Methylisocitrate in the cytosol. 2-methylisocitrate dehydratase (EC 4.2.1.99), encoded by WP_009805075.1.
- Succinyl-CoA → (S)-Methylmalonyl-CoA in the cytosol. Methylmalonyl-CoA mutase, encoded by WP_009807272.1.
- H+ + (S)-Methylmalonyl-CoA → CO2 + Propanoyl-CoA in the cytosol. Methylmalonyl-CoA decarboxylase (EC 4.1.1.9), no gene assigned.
- (R)-Methylmalonyl-CoA ⇌ (S)-Methylmalonyl-CoA in the cytosol. Methylmalonyl-CoA epimerase (EC 5.1.99.1), encoded by WP_009805528.1 or WP_009807401.1.
- Succinyl-CoA → (R)-Methylmalonyl-CoA in the cytosol. Methylmalonyl-CoA mutase (EC 5.4.99.2), encoded by WP_009807272.1.
- D-Ribulose 5-phosphate ⇌ D-Arabinose 5-phosphate in the cytosol. Arabinose-5-phosphate isomerase (EC 5.3.1.13), encoded by WP_009806868.1.
- D-Glyceraldehyde + H+ + NADH ⇌ Glycerol + NAD+ in the cytosol. Alcohol dehydrogenase (glycerol) (EC 1.1.1.72), encoded by WP_009806017.1 or WP_009806376.1.
- ATP + Glycerol → ADP + Glycerol 3-phosphate + H+ in the cytosol. Glycerol kinase (EC 2.7.1.30), encoded by WP_009807252.1.
- Glycerol 3-phosphate + NADP+ ⇌ Dihydroxyacetone phosphate + H+ + NADPH in the cytosol. Glycerol-3-phosphate dehydrogenase (NADP) (EC 1.1.1.94), encoded by WP_009806763.1.
- NAD+ + Butanol ⇌ Butanal + H+ + NADH in the cytosol. Alcohol dehydrogenase (butanol) (EC 1.1.1, 1.1.1.-), encoded by WP_009806017.1.
- Butanal + H2O + NAD+ → Butyrate (n-C4:0) + 2 H+ + NADH in the cytosol. Aldehyde dehydrogenase (butanal, NAD), encoded by WP_040608927.1.
- Acetyl-CoA + Butyrate (n-C4:0) → Acetate + Butanoyl-CoA in the cytosol. Acetyl-CoA:butyrate-CoA transferase (EC 2.8.3.8), encoded by WP_009803905.1 and WP_009807370.1.
- Butanoyl-CoA + FAD + H2O + NAD+ → Acetoacetyl-CoA + FADH2 + H+ + NADH in the cytosol. Fatty acid oxidation (Butanoyl-CoA ), encoded by WP_009805447.1 and WP_009806491.1.
- H2O + NADP+ + Propanal → 2 H+ + NADPH + Propionate (n-C3:0) in the cytosol. Aldehyde dehydrogenase (propanal, NADP), encoded by WP_009806928.1.
- Allantoate + 2 H+ + 2 H2O → CO2 + 2 Ammonium + (-)-Ureidoglycolate in the cytosol. Allantoate amidohydrolase (EC 3.5.3.9), encoded by WP_009806956.1.
- N-Acetyl-D-mannosamine + ATP → N-Acetyl-D-mannosamine 6-phosphate + ADP + H+ in the cytosol. N-acetyl-D-mannosamine kinase (EC 2.7.1.60), encoded by WP_009806252.1.
- N-Acetyl-D-mannosamine 6-phosphate ⇌ N-Acetyl-D-glucosamine 6-phosphate in the cytosol. N-acetylmannosamine 6-phosphate epimerase (EC 5.1.3.9), no gene assigned.
- D Arabinose ⇌ D-Ribulose in the cytosol. L-fucose isomerase (EC 5.3.1.3), encoded by WP_009806697.1.
- H2O + Cyclic diguanosine monophosphate → H+ + 5-Phosphoguanylyl(3->5)guanosine in the cytosol. 3,5-cyclic-nucleotide phosphodiesterase, encoded by WP_009804620.1 or WP_009804764.1 or WP_009804877.1 or WP_009805767.1.
- Cytidine + H2O → Cytosine + D-Ribose in the cytosol. Cytidine hydrolase (EC 3.2.2.8), encoded by WP_009805090.1.
- ATP + D-Ribose → ADP + H+ + Alpha-D-Ribose 5-phosphate in the cytosol. Ribokinase (EC 2.7.1.15), encoded by WP_009806695.1 or WP_050759254.1.
- Alpha-D-Ribose 1-phosphate ⇌ Alpha-D-Ribose 5-phosphate in the cytosol. Phosphopentomutase (EC 5.4.2, 5.4.2.2, 5.4.2.7), encoded by WP_009805496.1 or WP_009807234.1.
- ATP + Deoxyribose → 2-Deoxy-D-ribose 5-phosphate + ADP + H+ in the cytosol. Deoxyribokinase (EC 2.7.1.15), encoded by WP_009806695.1 or WP_050759254.1.
- 2-Deoxy-D-ribose 5-phosphate → Acetaldehyde + Glyceraldehyde 3-phosphate in the cytosol. Deoxyribose-phosphate aldolase (EC 4.1.2.4), encoded by WP_009806929.1.
- Acetaldehyde + H2O + NAD+ → Acetate + 2 H+ + NADH in the cytosol. Aldehyde dehydrogenase (acetaldehyde, NAD) (EC 1.2.1.5), encoded by WP_009804151.1 or WP_009806928.1 or WP_009807089.1 or WP_040608927.1.
- Acetaldehyde + H2O + NADP+ → Acetate + 2 H+ + NADPH in the cytosol. Aldehyde dehydrogenase (acetaldehyde, NADP) (EC 1.2.1.5), encoded by WP_009806928.1.
- 2-Deoxy-D-ribose 1-phosphate ⇌ 2-Deoxy-D-ribose 5-phosphate in the cytosol. Phosphopentomutase 2 (deoxyribose) (EC 5.4.2.7), encoded by WP_009805496.1.
- Formyl-CoA + Oxalate ⇌ Formate + Oxalyl-CoA in the cytosol. Formyl-CoA Transferase (EC 2.8.3.16), encoded by WP_007120591.1 or WP_009803961.1 or WP_040608774.1.
- Glycerol 2-phosphate + H2O → Glycerol + Phosphate in the cytosol. Glycerol-2-phosphate phosphatase (EC 3.1.3.19), encoded by WP_009804412.1.
- D-Glucuronate ⇌ D-Fructuronate in the cytosol. Glucuronate isomerase (D-glucuronate) (EC 5.3.1.12), no gene assigned.
- D-Mannonate + NAD+ ⇌ D-Fructuronate + H+ + NADH in the cytosol. Mannonate oxidoreductase (EC 1.1.1.57), encoded by WP_009805460.1.
- Hydroxypyruvate ⇌ 2-Hydroxy-3-oxopropanoate in the cytosol. Hydroxypyruvate isomerase (EC 5.3.1.22), encoded by WP_009806476.1.
- 2-Hydroxy-3-oxopropanoate + H+ + NADH ⇌ (R)-Glycerate + NAD+ in the cytosol. Tartronate semialdehyde reductase (EC 1.1.1.60), encoded by WP_009803828.1 or WP_009804884.1.
- H+ + Hydroxypyruvate + NADH → (R)-Glycerate + NAD+ in the cytosol. Hydroxypyruvate reductase (NADH) (EC 1.1.1.81), encoded by WP_009805686.1 or WP_009807118.1 or WP_040609274.1 or WP_040609301.1.
- H+ + Hydroxypyruvate + NADPH → (R)-Glycerate + NADP+ in the cytosol. Hydroxypyruvate reductase (NADPH) (EC 1.1.1.81), encoded by WP_009805686.1 or WP_040609274.1.
- H2O + L-Lactaldehyde + NAD+ → 2 H+ + L-Lactate + NADH in the cytosol. Lactaldehyde dehydrogenase (EC 1.2.1.22), encoded by WP_009806376.1 or WP_009806928.1 or WP_040608927.1.
- Maltoheptaose + Phosphate ⇌ D-Glucose 1-phosphate + Maltohexaose in the cytosol. Maltodextrin phosphorylase (maltoheptaose) (EC 2.4.1.1), no gene assigned.
- Maltopentaose + Phosphate ⇌ D-Glucose 1-phosphate + Maltotetraose in the cytosol. Maltodextrin phosphorylase (maltopentaose) (EC 2.4.1.1), no gene assigned.
- Maltohexaose + Phosphate ⇌ D-Glucose 1-phosphate + Maltopentaose in the cytosol. Maltodextrin phosphorylase (maltohexaose) (EC 2.4.1.1), no gene assigned.
- D-Glucose 1-phosphate ⇌ D-Glucose 6-phosphate in the cytosol. Phosphoglucomutase (EC 5.4.2.5), encoded by WP_009807234.1.
- Alpha-D-Galactose 1-phosphate + UDPglucose ⇌ D-Glucose 1-phosphate + UDPgalactose in the cytosol. UDPglucose--hexose-1-phosphate uridylyltransferase (EC 2.7.7.12), no gene assigned.
- UDPglucose ⇌ UDPgalactose in the cytosol. UDPglucose 4-epimerase (EC 5.1.3.2), encoded by WP_009803800.1 or WP_009803881.1 or WP_009806585.1 or WP_009806819.1.
- Maltotetraose → Maltosyltrehalose in the cytosol. Maltooligosyltrehalose synthase (maltotetraose), no gene assigned.
- H2O + Maltosyltrehalose → Maltose + Trehalose in the cytosol. Maltooligosyltrehalose trehalohydrolase (maltosyltrehalose), no gene assigned.
- Trehalose ⇌ Maltose in the cytosol. Maltose trehalose isomerase (EC 5.4.99.16), encoded by WP_086000845.1.
- H2O + Trehalose → 2 D-Glucose in the cytosol. Alpha,alpha-trehalase (EC 3.2.1.28), no gene assigned.
- D-Glucose ⇌ D-Fructose in the cytosol. Xylose isomerase (EC 5.3.1.5), encoded by WP_009806706.1.
- ATP + D-Fructose → ADP + D-Fructose 6-phosphate + H+ in the cytosol. Hexokinase (D-fructose:ATP) (EC 2.7.1.4), encoded by WP_009805461.1.
- D-Mannonate → 2-Dehydro-3-deoxy-D-gluconate + H2O in the cytosol. D-mannonate hydrolyase (EC 4.2.1.8), no gene assigned.
- 2-Dehydro-3-deoxy-D-gluconate + ATP → 2-Dehydro-3-deoxy-D-gluconate 6-phosphate + ADP + H+ in the cytosol. 2-dehydro-3-deoxygluconokinase (EC 2.7.1.45), encoded by WP_009807012.1.
- ATP + CoA + Phenylacetic acid → AMP + Phenylacetyl-CoA + Diphosphate in the cytosol. Phenylacetate-CoA ligase (EC 6.2.1.30), encoded by WP_040608768.1 or WP_040608814.1.
- H+ + NADPH + O2 + Phenylacetyl-CoA → H2O + NADP+ + Ring 1,2-epoxyphenylacetyl-CoA in the cytosol. Ring 1,2-phenylacetyl-CoA epoxidase (NADPH), no gene assigned.
- Ring 1,2-epoxyphenylacetyl-CoA ⇌ 2-oxepin-2(3H)-ylideneacetyl-CoA in the cytosol. Ring 1,2-epoxyphenylacetyl-CoA isomerase (oxepin-CoA forming), encoded by WP_009804518.1.
- 2-oxepin-2(3H)-ylideneacetyl-CoA + 2 H2O + NADP+ → 3-oxo-5,6-dehydrosuberyl-CoA + 2 H+ + NADPH in the cytosol. Oxepin-CoA hydrolase/ 3-oxo-5,6-dehydrosuberyl-CoA semialdehyde dehydrogenase (NADP+), encoded by WP_009807151.1.
- 3-oxo-5,6-dehydrosuberyl-CoA + CoA → 2,3-dehydroadipyl-CoA + Acetyl-CoA in the cytosol. 3-oxo-5,6-dehydrosuberyl-CoA thiolase (EC 2.3.1.223), encoded by WP_009804518.1 and WP_009806406.1.
- 2,3-dehydroadipyl-CoA + H2O ⇌ (3S)-3-Hydroxyadipyl-CoA in the cytosol. 2,3-dehydroadipyl-CoA hydratase (EC 4.2.1.17), encoded by WP_009803599.1 or WP_009804036.1 or WP_009805449.1 or WP_009806491.1 or WP_040608819.1.
- (3S)-3-Hydroxyadipyl-CoA + NAD+ ⇌ H+ + NADH + 3-Oxoadipyl-CoA in the cytosol. 3-hydroxyadipyl-CoA dehydrogenase (NAD+) (EC 1.1.1.35), no gene assigned.
- Acetyl-CoA + Hexanoate (n-C6:0) → Acetate + Hexanoyl-CoA (n-C6:0CoA) in the cytosol. Acetyl-CoA:hexanoate-CoA transferase (EC 2.8.3.8), encoded by WP_009803905.1 and WP_009807370.1.
- 2-Phosphoglycolate + H2O → Glycolate + Phosphate in the cytosol. Phosphoglycolate phosphatase (EC 3.1.3.18), encoded by WP_009804284.1 or WP_009804432.1 or WP_009805781.1.
- Glycolate + Ubiquinone-8 → Glyoxylate + Ubiquinol-8 in the cytosol. Glycolate oxidase, encoded by (WP_009806646.1 and WP_009806647.1) or (WP_009806646.1 and WP_009806647.1 and WP_009806649.1).
- Glycolate + Menaquinone 8 → Glyoxylate + Menaquinol 8 in the cytosol. Glycolate oxidase, encoded by (WP_009806646.1 and WP_009806647.1) or (WP_009806646.1 and WP_009806647.1 and WP_009806649.1).
- 2-Demethylmenaquinone 8 + Glycolate → 2-Demethylmenaquinol 8 + Glyoxylate in the cytosol. Glycolate oxidase, encoded by (WP_009806646.1 and WP_009806647.1) or (WP_009806646.1 and WP_009806647.1 and WP_009806649.1).
- D-Mannose 1-phosphate ⇌ D-Mannose 6-phosphate in the cytosol. Phosphomannomutase (EC 5.4.2.8), encoded by WP_009807234.1.
- H2O + Uridine → D-Ribose + Uracil in the cytosol. Uridine hydrolase (EC 3.2.2.3), encoded by WP_009805090.1.
- (S)-3-Methyl-2-oxopentanoate + CoA + Ferredoxin (oxidized form 4:2) ⇌ CO2 + H+ + 2-Methylbutanoyl-CoA + Ferredoxin (reduced form 4:2) in the cytosol. 3-methyl-2-oxopentanoate dehydrogenase (ferredoxin), no gene assigned.
- D-Xylose ⇌ D-Xylulose in the cytosol. Xylose isomerase (EC 5.3.1.5), encoded by WP_009806706.1.
- ATP + D-Xylulose → ADP + H+ + D-Xylulose 5-phosphate in the cytosol. Xylulokinase (EC 2.7.1.17), encoded by WP_009806707.1.
- Gamma-glutamyl-gamma-butyraldehyde + H2O + NADP+ ⇌ Gamma-glutamyl-gamma aminobutyric acid + 2 H+ + NADPH in the cytosol. Gamma-glutamyl-gamma aminobutyric acid dehydrogenase (EC 1.2.1.-), no gene assigned.
- Gamma-glutamyl-gamma aminobutyric acid + H2O → 4-Aminobutanoate + L-Glutamate in the cytosol. Gamma-glutamyl-gamma-aminobutyric acid hydrolase (EC 3.5.1.94), encoded by WP_009804260.1.
- ATP + L-Glutamate + Putrescine → ADP + Gamma-glutamyl-putrescine + H+ + Phosphate in the cytosol. Gamma glutamyl putrescine synthase (EC 6.3.1.11), encoded by WP_009804383.1 or WP_009804385.1.
- Gamma-glutamyl-putrescine + H2O + O2 → Gamma-glutamyl-gamma-butyraldehyde + Hydrogen peroxide + Ammonium in the cytosol. Gamma glutamyl putrescine oxidase, encoded by WP_009804382.1.